UDP-N-acetyl-alpha-D-glucosamine biosynthesis in Papaver somniferum

Class: Nucleotide-sugar biosynthesis. Proteins placed by automatic annotation (unreviewed entries).

Sub-pathway: N-acetyl-alpha-D-glucosamine 1-phosphate from alpha-D-glucosamine 6-phosphate (route I)
Step 1 of 2: glucosamine-phosphate N-acetyltransferase (EC 2.3.1.4). Genes: C5167_002862 (A0A4Y7KV47)
  D-glucosamine 6-phosphate + acetyl-CoA = N-acetyl-D-glucosamine 6-phosphate + CoA + H(+) [RHEA:10292]
Step 2 of 2: phosphoacetylglucosamine mutase (EC 5.4.2.3). Genes: C5167_021933 (A0A4Y7JGE3), C5167_008321 (A0A4Y7JY26), C5167_034138 (A0A4Y7KBF8)
  N-acetyl-alpha-D-glucosamine 1-phosphate = N-acetyl-D-glucosamine 6-phosphate [RHEA:23804]

Not placed at a step:
Other members. Genes: C5167_002434 (A0A4Y7KX60), C5167_045412 (A0A4Y7LAT6)
